A KEGG organism pathway
Organism: Neodiprion lecontei (redheaded pine sawfly) (Eukaryotes > Animals > Insects > Hymenoptera)
Genes are placed on KEGG's reference pathway by orthology. The organism may not use every step.

Reaction sequence 1:
(1) Pyruvate + Thiamin diphosphate => 2-(alpha-Hydroxyethyl)thiamine diphosphate. Pyruvate + Thiamin diphosphate <=> 2-(alpha-Hydroxyethyl)thiamine diphosphate + CO2 (R00014, EC 1.2.4.1). Catalysed by pyruvate dehydrogenase E1 component subunit alpha: 107226358; pyruvate dehydrogenase E1 component subunit beta: Pdhb (107221915).
(2) 2-(alpha-Hydroxyethyl)thiamine diphosphate + Enzyme N6-(lipoyl)lysine <=> [Dihydrolipoyllysine-residue acetyltransferase] S-acetyldihydrolipoyllysine + Thiamin diphosphate (R03270, EC 1.2.4.1). Catalysed by pyruvate dehydrogenase E1 component subunit alpha: 107226358; pyruvate dehydrogenase E1 component subunit beta: Pdhb.
(3) [Dihydrolipoyllysine-residue acetyltransferase] S-acetyldihydrolipoyllysine <=> Acetyl-CoA + Enzyme N6-(dihydrolipoyl)lysine. Acetyl-CoA + Enzyme N6-(dihydrolipoyl)lysine <=> CoA + [Dihydrolipoyllysine-residue acetyltransferase] S-acetyldihydrolipoyllysine (R02569, EC 2.3.1.12). Catalysed by pyruvate dehydrogenase E2 component (dihydrolipoyllysine-residue acetyltransferase): 107221114, muc (107221762).
- Alternative to steps 1-3: Pyruvate => Acetyl-CoA. Pyruvate + CoA + NAD+ <=> Acetyl-CoA + CO2 + NADH + H+ (R00209, EC 1.2.1.104). Catalysed by pyruvate dehydrogenase E1 component subunit alpha: 107226358; pyruvate dehydrogenase E1 component subunit beta: Pdhb; dihydrolipoyl dehydrogenase: 107225672; pyruvate dehydrogenase E2 component (dihydrolipoyllysine-residue acetyltransferase): 107221114, muc.
(4) Enzyme N6-(dihydrolipoyl)lysine <=> Enzyme N6-(lipoyl)lysine. Enzyme N6-(dihydrolipoyl)lysine + NAD+ <=> Enzyme N6-(lipoyl)lysine + NADH + H+ (R07618, EC 1.8.1.4). Catalysed by dihydrolipoyl dehydrogenase: 107225672.

Further reactions:
- (S)-Malate <=> Pyruvate + CO2. (S)-Malate + NADP+ <=> Pyruvate + CO2 + NADPH + H+ (R00216, EC 1.1.1.40). Catalysed by malate dehydrogenase (oxaloacetate-decarboxylating)(NADP+): Men (107224415), 107224418.
- Oxaloacetate <=> (S)-Malate. (S)-Malate + NAD+ <=> Oxaloacetate + NADH + H+ (R00342, EC 1.1.1.37). Catalysed by malate dehydrogenase: Mdh1 (107224586); malate dehydrogenase: Mdh2 (107219010), 107225206, 107227446.
- Phosphoenolpyruvate => Pyruvate. ATP + Pyruvate <=> ADP + Phosphoenolpyruvate (R00200, EC 2.7.1.40). Catalysed by pyruvate kinase: 107222757, 107222758.
- Acetyl phosphate => Acetate. Acetyl phosphate + H2O <=> Acetate + Orthophosphate (R00317, EC 3.6.1.7). Catalysed by acylphosphatase: 107222448, 107227126.
- Acetate <=> Acetyl adenylate. ATP + Acetate <=> Diphosphate + Acetyl adenylate (R00316, EC 6.2.1.1). Catalysed by acetyl-CoA synthetase: AcCoAS (107220443).
- Acetyl adenylate <=> Acetyl-CoA. Acetyl adenylate + CoA <=> AMP + Acetyl-CoA (R00236, EC 6.2.1.1). Catalysed by acetyl-CoA synthetase: AcCoAS.
- Acetyl-CoA => Acetoacetyl-CoA. 2 Acetyl-CoA <=> CoA + Acetoacetyl-CoA (R00238, EC 2.3.1.9). Catalysed by acetyl-CoA C-acetyltransferase: Acat2 (107218204), Acat1 (107222370).
- Pyruvate => Oxaloacetate. ATP + Pyruvate + HCO3- <=> ADP + Orthophosphate + Oxaloacetate (R00344, EC 6.4.1.1). Catalysed by pyruvate carboxylase: PCB (107226814).
- Acetyl-CoA => Malonyl-CoA. ATP + Acetyl-CoA + HCO3- <=> ADP + Orthophosphate + Malonyl-CoA (R00742, EC 6.4.1.2). Catalysed by acetyl-CoA carboxylase / biotin carboxylase 1: ACC (107217669).
- Phosphoenolpyruvate => Pyruvate. Nucleoside triphosphate + Pyruvate <=> NDP + Phosphoenolpyruvate (R02320, EC 2.7.1.40). Catalysed by pyruvate kinase: 107222757, 107222758.
- Oxaloacetate <=> Phosphoenolpyruvate. GTP + Oxaloacetate <=> GDP + Phosphoenolpyruvate + CO2 (R00431, EC 4.1.1.32). Catalysed by phosphoenolpyruvate carboxykinase (GTP): 107226567.
- Oxaloacetate <=> Phosphoenolpyruvate. ITP + Oxaloacetate <=> IDP + Phosphoenolpyruvate + CO2 (R00726, EC 4.1.1.32). Catalysed by phosphoenolpyruvate carboxykinase (GTP): 107226567.
- (S)-Malate <=> Fumarate. (S)-Malate <=> Fumarate + H2O (R01082, EC 4.2.1.2). Catalysed by fumarate hydratase, class II: 107220057.
- (S)-Lactate <=> Pyruvate. (S)-Lactate + NAD+ <=> Pyruvate + NADH + H+ (R00703, EC 1.1.1.27). Catalysed by L-lactate dehydrogenase: 107218578, 107218579, 107218585, 107226992.
- Ethanol <=> Acetaldehyde. Ethanol + NADP+ <=> Acetaldehyde + NADPH + H+ (R00746, EC 1.1.1.2). Catalysed by alcohol dehydrogenase (NADP+): 107218289, 107224163.
- Acetaldehyde <=> Acetate. Acetaldehyde + NAD+ + H2O <=> Acetate + NADH + H+ (R00710, EC 1.2.1.3). Catalysed by aldehyde dehydrogenase (NAD+): 107227379, Aldh (107227579); aldehyde dehydrogenase family 7 member A1: Aldh7A1 (107219303).
- Ethanol <=> Acetaldehyde. Ethanol + NAD+ <=> Acetaldehyde + NADH + H+ (R00754, EC 1.1.1.1). Catalysed by S-(hydroxymethyl)glutathione dehydrogenase / alcohol dehydrogenase: Fdh (107218875).
- (R)-Lactaldehyde <=> Methylglyoxal. (R)-Lactaldehyde + NAD+ <=> Methylglyoxal + NADH + H+ (R02527, EC 1.1.1.79). Catalysed by glyoxylate/hydroxypyruvate reductase: 107222006.
- (R)-S-Lactoylglutathione <=> Methylglyoxal. (R)-S-Lactoylglutathione <=> Glutathione + Methylglyoxal (R02530, EC 4.4.1.5). Catalysed by lactoylglutathione lyase: 107218483.

Compounds on the reference map, across all species:
Pyruvate; Acetyl-CoA; Acetate; Oxaloacetate; Succinate; Formate; Thiamin diphosphate; Phosphoenolpyruvate; Malonyl-CoA; Acetaldehyde; Fumarate; (S)-Malate; (S)-Lactate; Acetyl phosphate; (R)-Lactate; Acetoacetyl-CoA; (S)-Lactaldehyde; Ethanol; Methylglyoxal; (R)-Lactaldehyde; (R)-2-Hydroxybutane-1,2,4-tricarboxylate; (R)-2-Ethylmalate; alpha-Isopropylmalate; Acetylenedicarboxylate; (R)-S-Lactoylglutathione; 2-Hydroxyethylenedicarboxylate; 2-(alpha-Hydroxyethyl)thiamine diphosphate; Acetyl adenylate; 2-Propylmalate; Enzyme N6-(lipoyl)lysine; Enzyme N6-(dihydrolipoyl)lysine; [Dihydrolipoyllysine-residue acetyltransferase] S-acetyldihydrolipoyllysine

The pathway described above: Pyruvate metabolism - Neodiprion lecontei (redheaded pine sawfly)
KEGG pathway nlo00620
Class: Metabolism > Carbohydrate metabolism

Modules complete in this genome:
- Pyruvate oxidation, pyruvate => acetyl-CoA (M00307)

Related pathways:
- Glycolysis / Gluconeogenesis; Citrate cycle (TCA cycle); Fatty acid biosynthesis; Alanine, aspartate and glutamate metabolism; Glycine, serine and threonine metabolism; Valine, leucine and isoleucine biosynthesis; Glyoxylate and dicarboxylate metabolism; Propanoate metabolism; Butanoate metabolism; Nicotinate and nicotinamide metabolism
